EMBL GEMs Smaragdicoccus niigatensis DSM 44881 NBRC 103563: Purine and Pyrimidine Biosynthesis
Organism: Smaragdicoccus niigatensis DSM 44881 NBRC 103563
23 reactions and 27 genes.
The model file names no subsystems; reactions are grouped by the subsystem or pathway that their identifiers have in BiGG, VMH, KEGG or MetaCyc, so a group may be only a fragment of its pathway.

reaction | equation | compartment | EC | gene rule | PMID
Adenylosuccinate synthase | L-Aspartate + GTP + IMP → N6-(1,2-Dicarboxyethyl)-AMP + GDP + 2 H+ + Phosphate | cytosol | 6.3.4.4 | WP_026306117.1 | -
Adenylsuccinate lyase | N6-(1,2-Dicarboxyethyl)-AMP ⇌ AMP + Fumarate | cytosol | 4.3.2.2 | WP_018160394.1 | -
Adenylosuccinate lyase | (S)-2-[5-Amino-1-(5-phospho-D-ribosyl)imidazole-4-carboxamido]succinate ⇌ 5-Amino-1-(5-Phospho-D-ribosyl)imidazole-4-carboxamide + Fumarate | cytosol | 4.3.2.2 | WP_018160394.1 | -
Phosphoribosylaminoimidazolecarboxamide formyltransferase | 10-Formyltetrahydrofolate + 5-Amino-1-(5-Phospho-D-ribosyl)imidazole-4-carboxamide ⇌ 5-Formamido-1-(5-phospho-D-ribosyl)imidazole-4-carboxamide + 5,6,7,8-Tetrahydrofolate | cytosol | 2.1.2.3 | WP_018158925.1 | -
IMP cyclohydrolase | H2O + IMP ⇌ 5-Formamido-1-(5-phospho-D-ribosyl)imidazole-4-carboxamide | cytosol | 3.5.4.10 | WP_018158925.1 | -
Phosphoribosylglycinamide formyltransferase | 10-Formyltetrahydrofolate + N1-(5-Phospho-D-ribosyl)glycinamide ⇌ N2-Formyl-N1-(5-phospho-D-ribosyl)glycinamide + H+ + 5,6,7,8-Tetrahydrofolate | cytosol | 2.1.2.2 | WP_018158924.1 | -
Phosphoribosylformylglycinamidine synthase | ATP + N2-Formyl-N1-(5-phospho-D-ribosyl)glycinamide + L-Glutamine + H2O → ADP + 2-(Formamido)-N1-(5-phospho-D-ribosyl)acetamidine + L-Glutamate + H+ + Phosphate | cytosol | 6.3.5.3 | WP_018160381.1 and WP_018160384.1 | -
Phosphoribosylaminoimidazole synthase | ATP + 2-(Formamido)-N1-(5-phospho-D-ribosyl)acetamidine → ADP + 5-amino-1-(5-phospho-D-ribosyl)imidazole + 2 H+ + Phosphate | cytosol | 6.3.3.1 | WP_018160375.1 | -
Phosphoribosylaminoimidazole carboxylase | 5-amino-1-(5-phospho-D-ribosyl)imidazole + ATP + Bicarbonate → 5-phosphoribosyl-5-carboxyaminoimidazole + ADP + H+ + Phosphate | cytosol | 6.3.4.18 | WP_018161608.1 | -
Phosphoribosylaminoimidazole carboxylase (mutase rxn) | 5-amino-1-(5-phospho-D-ribosyl)imidazole-4-carboxylate ⇌ 5-phosphoribosyl-5-carboxyaminoimidazole | cytosol | 5.4.99.18 | WP_018161608.1 | -
Aspartate carbamoyltransferase | L-Aspartate + Carbamoyl phosphate → N-Carbamoyl-L-aspartate + H+ + Phosphate | cytosol | 2.1.3.2 | WP_018159588.1 | -
Dihydroorotase | (S)-Dihydroorotate + H2O ⇌ N-Carbamoyl-L-aspartate + H+ | cytosol | 3.5.2.3 | WP_018159589.1 | -
CTP synthase (glutamine) | ATP + L-Glutamine + H2O + UTP → ADP + CTP + L-Glutamate + 2 H+ + Phosphate | cytosol | 6.3.4.2 | WP_081628888.1 | -
Dihydoorotic acid dehydrogenase (quinone8) | (S)-Dihydroorotate + Ubiquinone-8 → Orotate + Ubiquinol-8 | cytosol | - | WP_018162259.1 | -
Orotate phosphoribosyltransferase | Orotidine 5'-phosphate + Diphosphate ⇌ Orotate + 5-Phospho-alpha-D-ribose 1-diphosphate | cytosol | 2.4.2.10 | WP_018159148.1 | -
Glutamine phosphoribosyldiphosphate amidotransferase | L-Glutamine + H2O + 5-Phospho-alpha-D-ribose 1-diphosphate → L-Glutamate + Diphosphate + 5-Phospho-beta-D-ribosylamine | cytosol | 2.4.2.14 | WP_018159519.1 or WP_018160376.1 | -
Phosphoribosylglycinamide synthase | ATP + Glycine + 5-Phospho-beta-D-ribosylamine ⇌ ADP + N1-(5-Phospho-D-ribosyl)glycinamide + H+ + Phosphate | cytosol | 6.3.4.13 | WP_018160407.1 | -
GAR transformylase-T | ATP + Formate + N1-(5-Phospho-D-ribosyl)glycinamide → ADP + N2-Formyl-N1-(5-phospho-D-ribosyl)glycinamide + H+ + Phosphate | cytosol | 2.1.2.- | WP_018163503.1 | -
Dihydroorotic acid (menaquinone-8) | (S)-Dihydroorotate + Menaquinone 8 → Menaquinol 8 + Orotate | cytosol | - | WP_018162259.1 | -
IMP dehydrogenase | H2O + IMP + NAD+ → H+ + NADH + Xanthosine 5'-phosphate | cytosol | 1.1.1.205 | WP_018160712.1 or WP_018160766.1 or WP_018161321.1 or WP_026306484.1 or (WP_018163446.1 and WP_026306604.1 and WP_040632681.1) | -
GMP synthase | ATP + L-Glutamine + H2O + Xanthosine 5'-phosphate → AMP + L-Glutamate + GMP + 2 H+ + Diphosphate | cytosol | 6.3.5.2 | WP_018163444.1 | -
Orotidine-5'-phosphate decarboxylase | H+ + Orotidine 5'-phosphate → CO2 + UMP | cytosol | 4.1.1.23 | WP_018159593.1 | -
Phosphoribosylaminoimidazolesuccinocarboxamide synthase | 5-amino-1-(5-phospho-D-ribosyl)imidazole-4-carboxylate + L-Aspartate + ATP → (S)-2-[5-Amino-1-(5-phospho-D-ribosyl)imidazole-4-carboxamido]succinate + ADP + H+ + Phosphate | cytosol | 6.3.2.6 | WP_018160391.1 | -

Genes: WP_018160394.1, WP_026306117.1, WP_018158925.1, WP_018161608.1, WP_018159588.1, WP_081628888.1, WP_018162259.1, WP_018159589.1, WP_018158924.1, WP_018163503.1, WP_018159519.1, WP_018160376.1, WP_018163444.1, WP_018160712.1, WP_018160766.1, WP_018161321.1, WP_026306484.1, WP_018163446.1, WP_026306604.1, WP_040632681.1, WP_018159593.1, WP_018159148.1, WP_018160407.1, WP_018160375.1, WP_018160391.1, WP_018160381.1, WP_018160384.1